# Efferocytosis - Colletotrichum fioriniae
KEGG pathway cfj04148
Organism: Colletotrichum fioriniae (Eukaryotes > Fungi > Ascomycetes > Sordariomycetes)
The steps and any description are KEGG's general ones. This genome's genes are matched to them by orthology.
Class: Cellular Processes > Transport and catabolism

Interactions and regulation (reference wiring, genes placed by orthology)
Key: -> activation, -| inhibition, => induced expression, =| repressed expression, --- binding, -+- dissociation, ..> indirect effect, -/- lost interaction, ... state change.
CFIO01_04354 [DRS2] --- CFIO01_05522 [TMEM30]
CFIO01_04354 [DRS2] ... Phosphatidylserine
CFIO01_12845 [RAB5C]/CFIO01_11264 [RAB5C] --- CFIO01_13456 [VPS3] group (CFIO01_13456 [VPS3], CFIO01_07657 [VPS8], CFIO01_13059 [VPS11], CFIO01_01875 [VPS16], CFIO01_12707 [VPS18], CFIO01_13388 [VPS33A])
CFIO01_11636 [DUSP2S] -| CFIO01_08068 [ERK]
CFIO01_08068 [ERK] => CFIO01_06170 [ATP2A] (indirect effect)
CFIO01_13128 [PQLC2]/CFIO01_03979 [PQLC2]/CFIO01_12834 [PQLC2] ... L-Arginine
CFIO01_13059 [VPS11] group (CFIO01_13059 [VPS11], CFIO01_01875 [VPS16], CFIO01_12707 [VPS18], CFIO01_13388 [VPS33A], CFIO01_10614 [VPS39], CFIO01_08662 [VPS41]) --- CFIO01_06760 [RAB7A]

Genes
CFIO01_00332: diacylglycerol kinase catalytic domain-containing protein [K04718; EC 2.7.1.91]
CFIO01_08068: mitogen-activated protein kinase [K04371; EC 2.7.11.24]
CFIO01_06170: calcium-translocating P-type ATPase [K05853; EC 7.2.2.10]
CFIO01_13324: hypothetical protein [K04441; EC 2.7.11.24]
CFIO01_11636: dual specificity phosphatase [K04459; EC 3.1.3.16, 3.1.3.48]
CFIO01_04354: phospholipid-translocating P-type ATPase [K14802; EC 7.6.2.1]
CFIO01_05522: LEM3 family/CDC50 family protein [K26935]
CFIO01_01660: Ras family protein [K04392]
CFIO01_12845: Ras family protein [K07889]
CFIO01_11264: Ras family protein [K07889]
CFIO01_13456: hypothetical protein [K20177]
CFIO01_07657: vacuolar assembly/sorting protein VPS8 [K20178]
CFIO01_13059: vacuolar membrane protein [K20179]
CFIO01_01875: hypothetical protein [K20180]
CFIO01_12707: Pep3/Vps18/deep orange family protein [K20181]
CFIO01_13388: flavin containing amine oxidoreductase [K20182]
CFIO01_10614: vacuolar sorting protein 39 domain 1 [K20183]
CFIO01_08662: WD domain-containing protein [K20184]
CFIO01_06760: Ras-like protein Rab7 [K07897; EC 3.6.5.2]
CFIO01_13128: hypothetical protein [K23678]
CFIO01_03979: hypothetical protein [K23678]
CFIO01_12834: hypothetical protein [K23678]
CFIO01_07130: hypothetical protein [K01476; EC 3.5.3.1]
CFIO01_08339: arginase [K01476; EC 3.5.3.1]
CFIO01_06992: ornithine decarboxylase [K01581; EC 4.1.1.17]
CFIO01_07794: cytochrome b-c1 complex subunit Rieske [K00411; EC 7.1.1.8]
CFIO01_07539: ab-hydrolase associated lipase region [K01052; EC 3.1.1.13]
